AGORA2 Propionibacterium freudenreichii ERR2221306: genome-scale metabolic model of Propionibacterium freudenreichii ERR2221306 (version 2.01)
AGORA2 reconstructs the metabolism of human-associated microbes: drafts from KBase/ModelSEED refined with the DEMETER pipeline (Heinken et al. 2023, PMID 36658342).

The model has 1157 reactions, 1064 metabolites and 663 genes. Metabolites by compartment: cytoplasm 928, extracellular 136.
Reactions are grouped by the subsystem they have in other AGORA2 strains.

Subsystems (reactions, genes):
- Exchange/demand reaction: 150, 100
- Transport, extracellular: 147, 83
- Glycerophospholipid metabolism: 130, 20
- Fatty acid synthesis: 123, 12
- Nucleotide interconversion: 38, 19
- Cell wall biosynthesis: 35, 15
- Valine, leucine, and isoleucine metabolism: 31, 22
- Vitamin B12 metabolism: 29, 14
- Ubiquinone and other terpenoid-quinone biosynthesis: 23, 6
- Folate metabolism: 22, 14
- Glycolysis/gluconeogenesis: 21, 22
- Pentose phosphate pathway: 20, 25
- Peptide metabolism: 18, 4
- Pyruvate metabolism: 17, 17
- Citric acid cycle: 17, 12
- Arginine and proline metabolism: 16, 12
- NAD metabolism: 15, 12
- Glycine, serine, alanine, and threonine metabolism: 14, 16
- Terpenoid backbone biosynthesis: 14, 7
- Methionine and cysteine metabolism: 14, 13
- Respiration: 13, 34
- Starch and sucrose metabolism: 12, 8
- Vitamin B2 metabolism: 12, 9
- Inositol phosphate metabolism: 11, 13
- Purine synthesis: 11, 12
- Thiamine metabolism: 11, 11
- Histidine metabolism: 11, 11
- Phenylalanine metabolism: 10, 8
- Tryptophan metabolism: 9, 7
- Fatty acid oxidation: 9, 5
- Aminosugar metabolism: 9, 10
- Alanine and aspartate metabolism: 9, 10
- Pyrimidine synthesis: 9, 12
- Heme synthesis: 9, 9
- Vitamin B6 metabolism: 8, 7
- CoA synthesis: 8, 11
- Lysine metabolism: 8, 4
- Fructose and mannose metabolism: 8, 7
- Propanoate metabolism: 7, 11
- Glutamate metabolism: 7, 9
- Urea cycle: 6, 3
- Sulfur metabolism: 5, 6
- Galactose metabolism: 5, 9
- Purine catabolism: 4, 6
- Pentose and glucuronate interconversions: 4, 10
- Butanoate metabolism: 4, 3
- Glutathione metabolism: 4, 4
- Tyrosine metabolism: 4, 5
- Nucleotide salvage pathway: 3, 3
- Cholesterol metabolism: 3, 2
- Plant polysaccharide degradation: 3, 1
- ROS detoxification: 3, 6
- Unassigned: 3, 2
- Biotin metabolism: 2, 2
- Pyrimidine catabolism: 2, 2
- Nucleotide sugar metabolism: 2, 2
- tRNA Charging: 2, 2
- Beta-alanine metabolism: 1, 1
- Aminobenzoate degradation: 1, 1
- Benzoate degradation: 1, 2
- Tetrahydrobiopterin metabolism: 1, 1
- Miscellaneous: 1, 0
- Glyoxylate and dicarboxylate metabolism: 1, 1
- Biosynthesis of siderophore group nonribosomal peptides: 1, 1
- Nitrogen metabolism: 1, 1
- Oxidative phosphorylation: 1, 1
- Lipoate metabolism: 1, 1
- Lipopolysaccharide biosynthesis: 1, 1
- Others: 1, 1
- Reactions with no subsystem: 1, 0